Vesicle trafficking > post-Golgi trafficking > coat protein recruiting > ARF-GTPase activation
Amborella trichopoda, MapMan bin assignment (PLAZA 5.0)

Identifier: 22.3.2.3
Parent bin: Vesicle trafficking > post-Golgi trafficking > coat protein recruiting
Child terms with annotated genes: Vesicle trafficking > post-Golgi trafficking > coat protein recruiting > ARF-GTPase activation > class I ARF-GAP protein (2); Vesicle trafficking > post-Golgi trafficking > coat protein recruiting > ARF-GTPase activation > class II ARF-GAP protein (3); Vesicle trafficking > post-Golgi trafficking > coat protein recruiting > ARF-GTPase activation > class III ARF-GAP protein (1); Vesicle trafficking > post-Golgi trafficking > coat protein recruiting > ARF-GTPase activation > class IV ARF-GAP protein (1)

Vesicle trafficking > post-Golgi trafficking > coat protein recruiting > ARF-GTPase activation > class I ARF-GAP protein (2):
ATR0582G329, ATR0618G136

Vesicle trafficking > post-Golgi trafficking > coat protein recruiting > ARF-GTPase activation > class II ARF-GAP protein (3):
- ATR0559G121
- ATR0618G028
- ATR0693G358

Vesicle trafficking > post-Golgi trafficking > coat protein recruiting > ARF-GTPase activation > class III ARF-GAP protein (1):
- ATR0165G040

Vesicle trafficking > post-Golgi trafficking > coat protein recruiting > ARF-GTPase activation > class IV ARF-GAP protein (1):
- ATR0068G023
